CTP biosynthesis via de novo pathway in Streptomyces cacaoi

Class: Pyrimidine metabolism. Proteins placed by automatic annotation (unreviewed entries).

Sub-pathway: UDP from UMP (UMPK route)
Step 1 of 1: UMP kinase (EC 2.7.4.22). Genes: pyrH (SCA03_41940, A0A4Y3R4F8)
  UMP + ATP = UDP + ADP [RHEA:24400]

Sub-pathway: CTP from UDP
Step 2 of 2: CTP synthase (glutamine hydrolyzing) (EC 6.3.4.2). Genes: pyrG (SCA03_55400, A0A4Y3R6L0)
  UTP + L-glutamine + ATP + H2O = CTP + L-glutamate + ADP + phosphate + 2 H(+) [RHEA:26426]
  UTP + NH4(+) + ATP = CTP + ADP + phosphate + 2 H(+) [RHEA:16597]
  L-glutamine + H2O = L-glutamate + NH4(+) [RHEA:15889]
